Target: Stat5b
Organism: Rattus norvegicus (translated from human by orthology)
Identifier: P52632
Protein name: Signal transducer and activator of transcription 5B

Regulation collected from pathway and interaction resources:
- Phosphorylation at Tyr679 by Src [SIGNOR; PMID 12621061]
- Dephosphorylation at Tyr699 by Ptpn1 [SIGNOR; PMID 10993888]
- Phosphorylation at Tyr699 by Hck [HPRD, KEA, PhosphoSite, REACH, RLIMS-P, Sparser, dbPTM, phosphoELM; PMID 10830280, 11751923, 12411494, 17997837, 18083107]; Egfr [HPRD, KEA, PhosphoSite, SIGNOR, phosphoELM; PMID 11751923, 17016520, 10830280, 12411494]; Src [BEL-Large-Corpus, HPRD, PhosphoSite, REACH, RLIMS-P, phosphoELM; PMID 12429742, 12621061, 17997837, 19438593]; Jak2 [NCI-PID, PhosphoSite, REACH, Sparser; PMID 26959975, 30847297, 33122102]; Tyk2 [KEA; PMID 10830280, 11751923, 12411494]; A6KM34 [HPRD, PhosphoSite, REACH, RLIMS-P, SIGNOR, Sparser, phosphoELM; PMID 17997837, 33391524]; Ptpn1 [NCI-PID, SIGNOR; PMID 10993888]; Insr [PhosphoSite, REACH, RLIMS-P; PMID 12456798]; Mertk [PhosphoSite]; Axl [PhosphoSite]
- Phosphorylation at Tyr724 by Egfr [BEL-Large-Corpus, HPRD, KEA, PhosphoSite, SIGNOR, phosphoELM; PMID 11751923]
- Phosphorylation at Ser730 by Pim2 [PhosphoSite]; Pim3 [PhosphoSite]; Pim1 [PhosphoSite]